One subsystem of 679663.3 (emmamglass/ProbioticsAndWomensHealth), a genome-scale metabolic model of Corynebacterium canis: 5 reactions and 4 genes.
The model file names no subsystems; reactions are grouped by the subsystem or pathway that their identifiers have in BiGG, VMH, KEGG or MetaCyc, so a group may be only a fragment of its pathway.
The model names genes by KEGG entries, such as caz:CARG_03200. These are probably homologs, not this organism's own genes.

- Butanal + NAD + CoA <-> NADH + H+ + Butyryl-CoA in the cytosol. butanal dehydrogenase (EC 1.2.1.10, 1.2.1.57, 1.2.1.87), encoded by caz:CARG_03200.
- H+ + (2S)-2-hydroxy-2-methyl-3-oxobutanoate -> (-)-acetoin + CO2 in the cytosol. (S)-2-Hydroxy-2-Methyl-3-Oxobutanoate Carboxy-Lyase (EC 4.1.1.5), encoded by caqu:CAQU_04780.
- NADPH + H+ + Succinyl-CoA <-> NADP + CoA + 4-Oxobutanoate in the cytosol. Succinate-Semialdehyde:Nadp+ Oxidoreductase (Coa-Acylating) (EC 1.2.1.76), encoded by pah:Poras_0443.
- (S,S)-2,3-Butanediol + NAD <-> NADH + H+ + ACTN in the cytosol. (S,S)-Butane-2,3-diol:NAD+ oxidoreductase (EC 1.1.1.76), encoded by ngg:RG540_PA12420.
- ACTN + NAD <-> DTYL + NADH + H+ in the cytosol. Acetoin:NAD+ oxidoreductase (EC 1.1.1.-, 1.1.1.304, 1.1.1.5), encoded by ngg:RG540_PA12420.

Subsystem: Butanoate metabolism